Siroheme biosynthesis in Peribacillus deserti

Class: Porphyrin-containing compound metabolism. Proteins placed by automatic annotation (unreviewed entries).

Sub-pathway: sirohydrochlorin from precorrin-2
Step 1 of 1: precorrin-2 dehydrogenase (EC 1.3.1.76). Genes: CUU66_00220 (A0A2N5MC20)
  precorrin-2 + NAD(+) = sirohydrochlorin + NADH + 2 H(+) [RHEA:15613]
